# Carbohydrate metabolism > starch metabolism > degradation > dephosphorylation > phosphoglucan phosphatase (SEX4)

Organism: Saccharum spontaneum
Source: MapMan bin assignment (PLAZA 5.0)

Genes assigned to this bin (4):
Sspon.01G0000460-1A, Sspon.01G0000460-1P, Sspon.01G0000460-2B, Sspon.01G0000460-4D

Identifier: 3.2.3.2.1
Parent bin: Carbohydrate metabolism > starch metabolism > degradation > dephosphorylation
